Transport, extracellular in Faecalibacterium prausnitzii ERR1022484 (part 1 of 2)
Subsystem of AGORA2 Faecalibacterium prausnitzii ERR1022484, a genome-scale metabolic model of Faecalibacterium prausnitzii ERR1022484, version 2.01. It holds 134 reactions and 101 genes.

- 4-hydroxybenzoate [extracellular space] + H+ [extracellular space] ⇌ 4-hydroxybenzoate [cytosol] + H+ [cytosol]. 4-Hydroxybenzoate transport via proton symport, no gene assigned. MetaNetX MNXR5264.
- N-acetyl-D-glucosamine [extracellular space] + Phosphoenolpyruvate [cytosol] → N-acetyl-D-glucosamine 6-phosphate(2-) [cytosol] + Pyruvate [cytosol]. N-Acetyl-D-glucosamine transport via PEP:Pyr PTS (EC 2.7.1.69), encoded by ERR1022484.contigs.RAST.CDS.1792 and ERR1022484.contigs.RAST.CDS.686 and ERR1022484.contigs.RAST.CDS.686 and (ERR1022484.contigs.RAST.CDS.789 or ERR1022484.contigs.RAST.CDS.2719). MetaNetX MNXR81468.
- H+ [extracellular space] + Pyruvate [extracellular space] ⇌ H+ [cytosol] + Pyruvate [cytosol]. Transport of Pyruvate Reversible via Proton Symport, no gene assigned.
- Acetate [extracellular space] ⇌ Acetate [cytosol]. acetate transporter, no gene assigned.
- Adenine [extracellular space] + H+ [extracellular space] → Adenine [cytosol] + H+ [cytosol]. adenine transport in via proton symport, no gene assigned.
- Adenosylcobalamin [extracellular space] + ATP [cytosol] + H2O [cytosol] → Adenosylcobalamin [cytosol] + ADP [cytosol] + H+ [cytosol] + phosphate [cytosol]. Adenosylcobalamin transport via ABC system, encoded by ERR1022484.contigs.RAST.CDS.3031 and ERR1022484.contigs.RAST.CDS.3030 and unknown gene. MetaNetX MNXR79875.
- L-alanyl-L-aspartate [extracellular space] + ATP [cytosol] + H2O [cytosol] → ADP [cytosol] + L-alanyl-L-aspartate [cytosol] + H+ [cytosol] + phosphate [cytosol]. L-alanyl-L-aspartate transport via ABC system, encoded by (ERR1022484.contigs.RAST.CDS.375 or ERR1022484.contigs.RAST.CDS.2394) or (ERR1022484.contigs.RAST.CDS.2392 or ERR1022484.contigs.RAST.CDS.377) or (ERR1022484.contigs.RAST.CDS.2393 or ERR1022484.contigs.RAST.CDS.376) or (ERR1022484.contigs.RAST.CDS.282 or ERR1022484.contigs.RAST.CDS.2395 or ERR1022484.contigs.RAST.CDS.379 or ERR1022484.contigs.RAST.CDS.3008). MetaNetX MNXR66728.
- L-alanyl-L-glutamine [extracellular space] + ATP [cytosol] + H2O [cytosol] → ADP [cytosol] + L-alanyl-L-glutamine [cytosol] + H+ [cytosol] + phosphate [cytosol]. L-alanyl-L-glutamine transport via ABC system, encoded by (ERR1022484.contigs.RAST.CDS.375 or ERR1022484.contigs.RAST.CDS.2394) or (ERR1022484.contigs.RAST.CDS.377 or ERR1022484.contigs.RAST.CDS.2392) or (ERR1022484.contigs.RAST.CDS.2393 or ERR1022484.contigs.RAST.CDS.376) or (ERR1022484.contigs.RAST.CDS.2395 or ERR1022484.contigs.RAST.CDS.282 or ERR1022484.contigs.RAST.CDS.379 or ERR1022484.contigs.RAST.CDS.3008). MetaNetX MNXR66733.
- L-alanyl-L-glutamate [extracellular space] + ATP [cytosol] + H2O [cytosol] → ADP [cytosol] + L-alanyl-L-glutamate [cytosol] + H+ [cytosol] + phosphate [cytosol]. L-alanyl-L-glutamate transport via ABC system, encoded by (ERR1022484.contigs.RAST.CDS.2394 or ERR1022484.contigs.RAST.CDS.375) or (ERR1022484.contigs.RAST.CDS.2392 or ERR1022484.contigs.RAST.CDS.377) or (ERR1022484.contigs.RAST.CDS.2393 or ERR1022484.contigs.RAST.CDS.376) or (ERR1022484.contigs.RAST.CDS.2395 or ERR1022484.contigs.RAST.CDS.282 or ERR1022484.contigs.RAST.CDS.379 or ERR1022484.contigs.RAST.CDS.3008). MetaNetX MNXR27782.
- L-alanylglycine [extracellular space] + ATP [cytosol] + H2O [cytosol] → ADP [cytosol] + L-alanylglycine [cytosol] + H+ [cytosol] + phosphate [cytosol]. L-alanylglycine transport via ABC system, encoded by (ERR1022484.contigs.RAST.CDS.2394 or ERR1022484.contigs.RAST.CDS.375) or (ERR1022484.contigs.RAST.CDS.377 or ERR1022484.contigs.RAST.CDS.2392) or (ERR1022484.contigs.RAST.CDS.2393 or ERR1022484.contigs.RAST.CDS.376) or (ERR1022484.contigs.RAST.CDS.282 or ERR1022484.contigs.RAST.CDS.2395 or ERR1022484.contigs.RAST.CDS.379 or ERR1022484.contigs.RAST.CDS.3008). MetaNetX MNXR66734.
- L-alanyl-L-histidine [extracellular space] + ATP [cytosol] + H2O [cytosol] → ADP [cytosol] + L-alanyl-L-histidine [cytosol] + H+ [cytosol] + phosphate [cytosol]. L-alanyl-L-histidine transport via ABC system, encoded by (ERR1022484.contigs.RAST.CDS.2394 or ERR1022484.contigs.RAST.CDS.375) or (ERR1022484.contigs.RAST.CDS.377 or ERR1022484.contigs.RAST.CDS.2392) or (ERR1022484.contigs.RAST.CDS.2393 or ERR1022484.contigs.RAST.CDS.376) or (ERR1022484.contigs.RAST.CDS.3008 or ERR1022484.contigs.RAST.CDS.2395 or ERR1022484.contigs.RAST.CDS.282 or ERR1022484.contigs.RAST.CDS.379). MetaNetX MNXR66735.
- L-alanyl-L-leucine [extracellular space] + ATP [cytosol] + H2O [cytosol] → ADP [cytosol] + L-alanyl-L-leucine [cytosol] + H+ [cytosol] + phosphate [cytosol]. L-alanyl-L-leucine transport via ABC system, encoded by (ERR1022484.contigs.RAST.CDS.375 or ERR1022484.contigs.RAST.CDS.2394) or (ERR1022484.contigs.RAST.CDS.2392 or ERR1022484.contigs.RAST.CDS.377) or (ERR1022484.contigs.RAST.CDS.376 or ERR1022484.contigs.RAST.CDS.2393) or (ERR1022484.contigs.RAST.CDS.3008 or ERR1022484.contigs.RAST.CDS.379 or ERR1022484.contigs.RAST.CDS.2395 or ERR1022484.contigs.RAST.CDS.282). MetaNetX MNXR66736.
- L-alanyl-L-threonine [extracellular space] + ATP [cytosol] + H2O [cytosol] → ADP [cytosol] + L-alanyl-L-threonine [cytosol] + H+ [cytosol] + phosphate [cytosol]. L-alanyl-L-threonine transport via ABC system, encoded by (ERR1022484.contigs.RAST.CDS.375 or ERR1022484.contigs.RAST.CDS.2394) or (ERR1022484.contigs.RAST.CDS.377 or ERR1022484.contigs.RAST.CDS.2392) or (ERR1022484.contigs.RAST.CDS.2393 or ERR1022484.contigs.RAST.CDS.376) or (ERR1022484.contigs.RAST.CDS.3008 or ERR1022484.contigs.RAST.CDS.282 or ERR1022484.contigs.RAST.CDS.2395 or ERR1022484.contigs.RAST.CDS.379). MetaNetX MNXR79909.
- L-alanine [extracellular space] + H+ [extracellular space] ⇌ L-alanine [cytosol] + H+ [cytosol]. L-Alanine Reversible Transport via Proton Symport, encoded by ERR1022484.contigs.RAST.CDS.1299. MetaNetX MNXR95704.
- Arbutin [extracellular space] + Phosphoenolpyruvate [cytosol] → Arbutin 6-phosphate [cytosol] + Pyruvate [cytosol]. arbutin transport via PEP:Pyr PTS, encoded by (ERR1022484.contigs.RAST.CDS.2719 or ERR1022484.contigs.RAST.CDS.789) and (ERR1022484.contigs.RAST.CDS.2887 or ERR1022484.contigs.RAST.CDS.2115 or ERR1022484.contigs.RAST.CDS.67 or ERR1022484.contigs.RAST.CDS.1012) and (ERR1022484.contigs.RAST.CDS.67 or ERR1022484.contigs.RAST.CDS.1012 or ERR1022484.contigs.RAST.CDS.2115 or ERR1022484.contigs.RAST.CDS.2887) and (ERR1022484.contigs.RAST.CDS.2115 or ERR1022484.contigs.RAST.CDS.1012 or ERR1022484.contigs.RAST.CDS.67 or ERR1022484.contigs.RAST.CDS.2887) and ERR1022484.contigs.RAST.CDS.1792. MetaNetX MNXR27756.
- L-arabinose [extracellular space] + ATP [cytosol] + H2O [cytosol] → ADP [cytosol] + L-arabinose [cytosol] + H+ [cytosol] + phosphate [cytosol]. L-arabinose transport via ABC system (EC 3.6.3.17), encoded by (ERR1022484.contigs.RAST.CDS.2534 and (ERR1022484.contigs.RAST.CDS.1423 or ERR1022484.contigs.RAST.CDS.2536) and ERR1022484.contigs.RAST.CDS.2535) or ERR1022484.contigs.RAST.CDS.1712. MetaNetX MNXR774.
- L-arginine [extracellular space] + H+ [extracellular space] ⇌ L-arginine [cytosol] + H+ [cytosol]. L-arganine reversible transport via proton symport, no gene assigned.
- L-asparagine [extracellular space] + H+ [extracellular space] ⇌ L-asparagine [cytosol] + H+ [cytosol]. L-asparagine reversible transport via proton symport, no gene assigned. MetaNetX MNXR849.
- ATP [cytosol] + Biotin [extracellular space] + H2O [cytosol] → ADP [cytosol] + Biotin [cytosol] + H+ [cytosol] + phosphate [cytosol]. Biotin transport via ABC system, encoded by ERR1022484.contigs.RAST.CDS.747. MetaNetX MNXR27598.
- ATP [cytosol] + butanesulfonate [extracellular space] + H2O [cytosol] → ADP [cytosol] + butanesulfonate [cytosol] + H+ [cytosol] + phosphate [cytosol]. butanesulfonate transport via ABC system, encoded by unknown gene and ERR1022484.contigs.RAST.CDS.1315 and unknown gene. MetaNetX MNXR55116.
- Butyrate [extracellular space] + H+ [extracellular space] ⇌ Butyrate [cytosol] + H+ [cytosol]. Butyrate Transport via Proton Symport, Reversible, no gene assigned. MetaNetX MNXR96353.
- calcium(2+) [extracellular space] + H+ [cytosol] → calcium(2+) [cytosol] + H+ [extracellular space]. Calcium transport via proton antiport, irreversible, no gene assigned. MetaNetX MNXR1036.
- ATP [cytosol] + Cob(I)alamin [extracellular space] + H2O [cytosol] → ADP [cytosol] + Cob(I)alamin [cytosol] + H+ [cytosol] + phosphate [cytosol]. Cob(1)alamin transport via ABC system (EC 3.6.3.33), encoded by unknown gene and ERR1022484.contigs.RAST.CDS.3030 and ERR1022484.contigs.RAST.CDS.3031 and unknown gene. MetaNetX MNXR81871.
- ATP [cytosol] + Cob(II)alamin [extracellular space] + H2O [cytosol] → ADP [cytosol] + Cob(II)alamin [cytosol] + H+ [cytosol] + phosphate [cytosol]. Cob(II)alamin transport via ABC system, encoded by unknown gene and ERR1022484.contigs.RAST.CDS.3030 and ERR1022484.contigs.RAST.CDS.3031. MetaNetX MNXR79901.
- ATP [cytosol] + Cadmium [cytosol] + H2O [cytosol] → ADP [cytosol] + Cadmium [extracellular space] + H+ [cytosol] + phosphate [cytosol]. cadmium transport out via ABC system (EC 3.6.3.3, 3.6.3.46), encoded by ERR1022484.contigs.RAST.CDS.285 or ERR1022484.contigs.RAST.CDS.2966 or ERR1022484.contigs.RAST.CDS.905. MetaNetX MNXR19981.
- cellobiose [extracellular space] + Phosphoenolpyruvate [cytosol] → 6-Phospho-beta-D-glucosyl-(1,4)-D-glucose [cytosol] + Pyruvate [cytosol]. cellobiose transport via PEPPyr PTS, encoded by (ERR1022484.contigs.RAST.CDS.432 and ERR1022484.contigs.RAST.CDS.434) or ERR1022484.contigs.RAST.CDS.433. MetaNetX MNXR66727.
- ATP [cytosol] + L-cysteinylglycine [extracellular space] + H2O [cytosol] → ADP [cytosol] + L-cysteinylglycine [cytosol] + H+ [cytosol] + phosphate [cytosol]. L-cysteinylglycine transport via ABC system, encoded by (ERR1022484.contigs.RAST.CDS.375 or ERR1022484.contigs.RAST.CDS.2394) or (ERR1022484.contigs.RAST.CDS.2392 or ERR1022484.contigs.RAST.CDS.377) or (ERR1022484.contigs.RAST.CDS.376 or ERR1022484.contigs.RAST.CDS.2393) or (ERR1022484.contigs.RAST.CDS.3008 or ERR1022484.contigs.RAST.CDS.2395 or ERR1022484.contigs.RAST.CDS.379 or ERR1022484.contigs.RAST.CDS.282). MetaNetX MNXR1130.
- CO2 [extracellular space] ⇌ CO2 [cytosol]. CO2 Transporter via Diffusion, no gene assigned. MetaNetX MNXR96810.
- Co2+ [cytosol] ⇌ Co2+ [extracellular space]. cobalt transport in/out via permease (no H+), no gene assigned. MetaNetX MNXR82021.
- chromate [cytosol] + H+ [extracellular space] ⇌ chromate [extracellular space] + H+ [cytosol]. chromate transport out via proton antiport, encoded by ERR1022484.contigs.RAST.CDS.3080 or ERR1022484.contigs.RAST.CDS.3079. MetaNetX MNXR79905.
- L-cysteine [extracellular space] + H+ [extracellular space] ⇌ L-cysteine [cytosol] + H+ [cytosol]. L-cysteine reversible transport via proton symport, no gene assigned.
- D-alanine [extracellular space] + H+ [extracellular space] ⇌ D-alanine [cytosol] + H+ [cytosol]. D-Alanine Transport via Proton Symport, encoded by ERR1022484.contigs.RAST.CDS.1299. MetaNetX MNXR97135.
- meso-2,6-Diaminoheptanedioate [extracellular space] + ATP [cytosol] + H2O [cytosol] → meso-2,6-Diaminoheptanedioate [cytosol] + ADP [cytosol] + H+ [cytosol] + phosphate [cytosol]. M-diaminopimelic acid ABC transport, no gene assigned. MetaNetX MNXR1433.
- H+ [extracellular space] + D-lactate [extracellular space] ⇌ H+ [cytosol] + D-lactate [cytosol]. D-Lactate Transport via Proton Symport, no gene assigned. MetaNetX MNXR97838.
- ATP [cytosol] + ethanesulfonate [extracellular space] + H2O [cytosol] → ADP [cytosol] + ethanesulfonate [cytosol] + H+ [cytosol] + phosphate [cytosol]. ethanesulfonate transport via ABC system, encoded by unknown genes and ERR1022484.contigs.RAST.CDS.1315. MetaNetX MNXR68817.
- ATP [cytosol] + Fe2+ [extracellular space] + H2O [cytosol] → ADP [cytosol] + Fe2+ [cytosol] + H+ [cytosol] + phosphate [cytosol]. iron (II) transport via ABC system, encoded by ERR1022484.contigs.RAST.CDS.318 or ERR1022484.contigs.RAST.CDS.1454 or ERR1022484.contigs.RAST.CDS.39. MetaNetX MNXR2211.
- ATP [cytosol] + Fe3+ [extracellular space] + H2O [cytosol] → ADP [cytosol] + Fe3+ [cytosol] + H+ [cytosol] + phosphate [cytosol]. iron (III) transport via ABC system (EC 3.6.3.30), no gene assigned. MetaNetX MNXR2227.
- ATP [cytosol] + Ferrichrome [extracellular space] + H2O [cytosol] → ADP [cytosol] + Ferrichrome [cytosol] + H+ [cytosol] + phosphate [cytosol]. Ferrichrome transport via ABC module, encoded by ERR1022484.contigs.RAST.CDS.342 and ERR1022484.contigs.RAST.CDS.343 and ERR1022484.contigs.RAST.CDS.340. MetaNetX MNXR2233.
- Folate [extracellular space] + H+ [extracellular space] ⇌ Folate [cytosol] + H+ [cytosol]. Folate Transport via Proton Symport, no gene assigned. MetaNetX MNXR99612.
- Formate [extracellular space] ⇌ Formate [cytosol]. formate transport via diffusion, no gene assigned.
- D-Fructose [extracellular space] + Phosphoenolpyruvate [cytosol] → D-Fructose 1-phosphate [cytosol] + Pyruvate [cytosol]. D-fructose transport via PEP:Pyr PTS, encoded by (ERR1022484.contigs.RAST.CDS.789 or ERR1022484.contigs.RAST.CDS.2719) and ERR1022484.contigs.RAST.CDS.1380 and ERR1022484.contigs.RAST.CDS.1380 and ERR1022484.contigs.RAST.CDS.1380 and ERR1022484.contigs.RAST.CDS.1792. MetaNetX MNXR82881.
- D-Fructose [extracellular space] ⇌ D-Fructose [cytosol]. Transport of D-Fructose via Uniport, no gene assigned. MetaNetX MNXR99663.
- Fumarate [extracellular space] + H+ [extracellular space] ⇌ Fumarate [cytosol] + H+ [cytosol]. fumarate reversible transport via symport, encoded by ERR1022484.contigs.RAST.CDS.2440 or ERR1022484.contigs.RAST.CDS.1273 or ERR1022484.contigs.RAST.CDS.740 or ERR1022484.contigs.RAST.CDS.1276 or ERR1022484.contigs.RAST.CDS.2438 or ERR1022484.contigs.RAST.CDS.1697. MetaNetX MNXR2345.
- galactitol [extracellular space] + Phosphoenolpyruvate [cytosol] → Galactitol 1-phosphate [cytosol] + Pyruvate [cytosol]. Galactitol transport via PEP:Pyr PTS, encoded by unknown gene and (ERR1022484.contigs.RAST.CDS.789 or ERR1022484.contigs.RAST.CDS.2719) and unknown genes and ERR1022484.contigs.RAST.CDS.1792. MetaNetX MNXR2532.
- ATP [cytosol] + D-Galactose [extracellular space] + H2O [cytosol] → ADP [cytosol] + D-Galactose [cytosol] + H+ [cytosol] + phosphate [cytosol]. D-galactose transport via ABC system (EC 3.6.3.17), encoded by ERR1022484.contigs.RAST.CDS.1253 and ERR1022484.contigs.RAST.CDS.1252 and ERR1022484.contigs.RAST.CDS.1254. MetaNetX MNXR50923.
- D-Glucosamine [extracellular space] + Phosphoenolpyruvate [cytosol] → D-Glucosamine 6-phosphate [cytosol] + Pyruvate [cytosol]. D-glucosamine transport via PEP:Pyr PTS, encoded by ERR1022484.contigs.RAST.CDS.1792 and (ERR1022484.contigs.RAST.CDS.2719 or ERR1022484.contigs.RAST.CDS.789). MetaNetX MNXR2545.
- ATP [cytosol] + D-glucose [extracellular space] + H2O [cytosol] → ADP [cytosol] + D-glucose [cytosol] + H+ [cytosol] + phosphate [cytosol]. D-glucose transport via ABC system (EC 3.6.3.17), encoded by (ERR1022484.contigs.RAST.CDS.2534 and (ERR1022484.contigs.RAST.CDS.2536 or ERR1022484.contigs.RAST.CDS.1423) and ERR1022484.contigs.RAST.CDS.2535) or ERR1022484.contigs.RAST.CDS.1712. MetaNetX MNXR93922.
- D-glucose [extracellular space] + Phosphoenolpyruvate [cytosol] → D-Glucose 6-phosphate [cytosol] + Pyruvate [cytosol]. D-glucose transport via PEP:Pyr PTS, encoded by (ERR1022484.contigs.RAST.CDS.684 and unknown genes and ERR1022484.contigs.RAST.CDS.1792 and unknown gene and ERR1022484.contigs.RAST.CDS.684 and (ERR1022484.contigs.RAST.CDS.789 or ERR1022484.contigs.RAST.CDS.2719)) or (ERR1022484.contigs.RAST.CDS.600 and ERR1022484.contigs.RAST.CDS.600). MetaNetX MNXR93928.
- ATP [cytosol] + L-glutamine [extracellular space] + H2O [cytosol] → ADP [cytosol] + L-glutamine [cytosol] + H+ [cytosol] + phosphate [cytosol]. L-glutamine transport via ABC system (EC 3.6.3.21), encoded by ERR1022484.contigs.RAST.CDS.1354 and unknown genes. MetaNetX MNXR2704.
- L-glutamate [extracellular space] + H+ [extracellular space] ⇌ L-glutamate [cytosol] + H+ [cytosol]. L-glutamate transport via proton symport, reversible, encoded by ERR1022484.contigs.RAST.CDS.649. MetaNetX MNXR31615.
- ATP [cytosol] + Glycyl-L-asparagine [extracellular space] + H2O [cytosol] → ADP [cytosol] + Glycyl-L-asparagine [cytosol] + H+ [cytosol] + phosphate [cytosol]. Glycyl-L-asparagine transport via ABC system, encoded by (ERR1022484.contigs.RAST.CDS.375 or ERR1022484.contigs.RAST.CDS.2394) or (ERR1022484.contigs.RAST.CDS.2392 or ERR1022484.contigs.RAST.CDS.377) or (ERR1022484.contigs.RAST.CDS.376 or ERR1022484.contigs.RAST.CDS.2393) or (ERR1022484.contigs.RAST.CDS.3008 or ERR1022484.contigs.RAST.CDS.2395 or ERR1022484.contigs.RAST.CDS.282 or ERR1022484.contigs.RAST.CDS.379). MetaNetX MNXR66738.
- ATP [cytosol] + Glycyl-L-aspartate [extracellular space] + H2O [cytosol] → ADP [cytosol] + Glycyl-L-aspartate [cytosol] + H+ [cytosol] + phosphate [cytosol]. Glycyl-L-aspartate transport via ABC system, encoded by (ERR1022484.contigs.RAST.CDS.375 or ERR1022484.contigs.RAST.CDS.2394) or (ERR1022484.contigs.RAST.CDS.377 or ERR1022484.contigs.RAST.CDS.2392) or (ERR1022484.contigs.RAST.CDS.376 or ERR1022484.contigs.RAST.CDS.2393) or (ERR1022484.contigs.RAST.CDS.3008 or ERR1022484.contigs.RAST.CDS.379 or ERR1022484.contigs.RAST.CDS.2395 or ERR1022484.contigs.RAST.CDS.282). MetaNetX MNXR66732.
- ATP [cytosol] + Glycerol 3-phosphate [extracellular space] + H2O [cytosol] → ADP [cytosol] + Glycerol 3-phosphate [cytosol] + H+ [cytosol] + phosphate [cytosol]. sn-Glycerol 3-phosphate transport via ABC system (EC 3.6.3.20), encoded by ERR1022484.contigs.RAST.CDS.389. MetaNetX MNXR2750.
- ATP [cytosol] + Gly-Cys [extracellular space] + H2O [cytosol] → ADP [cytosol] + Gly-Cys [cytosol] + H+ [cytosol] + phosphate [cytosol]. Gly-Cys ABC transporter, encoded by (ERR1022484.contigs.RAST.CDS.2394 or ERR1022484.contigs.RAST.CDS.375) or (ERR1022484.contigs.RAST.CDS.377 or ERR1022484.contigs.RAST.CDS.2392) or (ERR1022484.contigs.RAST.CDS.376 or ERR1022484.contigs.RAST.CDS.2393) or (ERR1022484.contigs.RAST.CDS.2395 or ERR1022484.contigs.RAST.CDS.379 or ERR1022484.contigs.RAST.CDS.282 or ERR1022484.contigs.RAST.CDS.3008). MetaNetX MNXR29608.
- ATP [cytosol] + Glycyl-L-glutamine [extracellular space] + H2O [cytosol] → ADP [cytosol] + Glycyl-L-glutamine [cytosol] + H+ [cytosol] + phosphate [cytosol]. Glycyl-L-glutamine transport via ABC system, encoded by (ERR1022484.contigs.RAST.CDS.375 or ERR1022484.contigs.RAST.CDS.2394) or (ERR1022484.contigs.RAST.CDS.2392 or ERR1022484.contigs.RAST.CDS.377) or (ERR1022484.contigs.RAST.CDS.376 or ERR1022484.contigs.RAST.CDS.2393) or (ERR1022484.contigs.RAST.CDS.2395 or ERR1022484.contigs.RAST.CDS.379 or ERR1022484.contigs.RAST.CDS.282 or ERR1022484.contigs.RAST.CDS.3008). MetaNetX MNXR66739.
- ATP [cytosol] + Glycyl-L-glutamate [extracellular space] + H2O [cytosol] → ADP [cytosol] + Glycyl-L-glutamate [cytosol] + H+ [cytosol] + phosphate [cytosol]. Glycyl-L-glutamate transport via ABC system, encoded by (ERR1022484.contigs.RAST.CDS.375 or ERR1022484.contigs.RAST.CDS.2394) or (ERR1022484.contigs.RAST.CDS.2392 or ERR1022484.contigs.RAST.CDS.377) or (ERR1022484.contigs.RAST.CDS.2393 or ERR1022484.contigs.RAST.CDS.376) or (ERR1022484.contigs.RAST.CDS.3008 or ERR1022484.contigs.RAST.CDS.282 or ERR1022484.contigs.RAST.CDS.2395 or ERR1022484.contigs.RAST.CDS.379). MetaNetX MNXR66729.
- Glycylleucine [extracellular space] + H+ [extracellular space] → Glycylleucine [cytosol] + H+ [cytosol]. Transport of Glycylleucine by the Apical Pept1 Amino Acid Transporters, encoded by (ERR1022484.contigs.RAST.CDS.375 or ERR1022484.contigs.RAST.CDS.2394) or (ERR1022484.contigs.RAST.CDS.377 or ERR1022484.contigs.RAST.CDS.2392) or (ERR1022484.contigs.RAST.CDS.2393 or ERR1022484.contigs.RAST.CDS.376) or (ERR1022484.contigs.RAST.CDS.282 or ERR1022484.contigs.RAST.CDS.2395 or ERR1022484.contigs.RAST.CDS.379 or ERR1022484.contigs.RAST.CDS.3008). MetaNetX MNXR100350.
- ATP [cytosol] + Glycyl-L-methionine [extracellular space] + H2O [cytosol] → ADP [cytosol] + Glycyl-L-methionine [cytosol] + H+ [cytosol] + phosphate [cytosol]. Glycyl-L-methionine transport via ABC system, encoded by (ERR1022484.contigs.RAST.CDS.375 or ERR1022484.contigs.RAST.CDS.2394) or (ERR1022484.contigs.RAST.CDS.2392 or ERR1022484.contigs.RAST.CDS.377) or (ERR1022484.contigs.RAST.CDS.376 or ERR1022484.contigs.RAST.CDS.2393) or (ERR1022484.contigs.RAST.CDS.2395 or ERR1022484.contigs.RAST.CDS.282 or ERR1022484.contigs.RAST.CDS.379 or ERR1022484.contigs.RAST.CDS.3008). MetaNetX MNXR66730.
- ATP [cytosol] + Glycylphenylalanine [extracellular space] + H2O [cytosol] → ADP [cytosol] + Glycylphenylalanine [cytosol] + H+ [cytosol] + phosphate [cytosol]. Glycyl-L-phenylalanine transport via ABC system, encoded by (ERR1022484.contigs.RAST.CDS.2394 or ERR1022484.contigs.RAST.CDS.375) or (ERR1022484.contigs.RAST.CDS.377 or ERR1022484.contigs.RAST.CDS.2392) or (ERR1022484.contigs.RAST.CDS.2393 or ERR1022484.contigs.RAST.CDS.376) or (ERR1022484.contigs.RAST.CDS.3008 or ERR1022484.contigs.RAST.CDS.379 or ERR1022484.contigs.RAST.CDS.2395 or ERR1022484.contigs.RAST.CDS.282). MetaNetX MNXR29610.